One subsystem of EMBL GEMs Chloroflexus islandicus isl 2, a genome-scale metabolic model of Chloroflexus islandicus isl 2: 6 reactions and 3 genes.
The model file names no subsystems; reactions are grouped by the subsystem or pathway that their identifiers have in BiGG, VMH, KEGG or MetaCyc, so a group may be only a fragment of its pathway.

- 3-(4-Hydroxyphenyl)pyruvate + O2 -> CO2 + Homogentisate in the cytosol. 4 Hydroxyphenylpyruvateoxygen oxidoreductase (EC 1.13.11.27), encoded by WP_066786400.1.
- O2 + Homogentisate -> H+ + 4 Maleylacetoacetate in the cytosol. Homogentisateoxygen 1 2 oxidoreductase  decyclizing (EC 1.13.11.5), no gene assigned.
- 4 Maleylacetoacetate -> 4 Fumarylacetoacetate in the cytosol. Maleylacetoacetate isomerase (EC 5.2.1.2), no gene assigned.
- H2O + 4 Fumarylacetoacetate -> Acetoacetate + Fumarate + H+ in the cytosol. Fumarylacetoacetase (EC 3.7.1.2), encoded by WP_066785810.1.
- 5-Carboxymethyl-2-hydroxymuconate -> 5-Carboxy-2-oxohept-3-enedioate in the cytosol. 5 carboxymethyl 2 hydroxymuconate delta isomerase (EC 5.3.3.10), no gene assigned.
- 2-Hydroxyhepta-2-4-dienedioate <-> 2-Oxohept-3-ene-1,7-dioate in the cytosol. 2-hydroxyhepta-2,4-diene-1,7-dioate isomerase, encoded by WP_066790164.1.

Subsystem: Tyrosine metabolism